Polyketide sugar unit biosynthesis - Qipengyuania xiapuensis
KEGG pathway qxi00523
Organism: Qipengyuania xiapuensis (Prokaryotes > Bacteria > Alphaproteobacteria > Qipengyuania)
Genes are placed on KEGG's reference pathway by orthology. The organism may not use every step.
Only part of this genome's gene assignments is listed here.
Class: Metabolism > Metabolism of terpenoids and polyketides

dTDP-L-Rha biosynthesis, Glc-1P => dTDP-L-Rha (module M00793, complete in this genome):
Step 1: D-Glucose 1-phosphate => dTDP-glucose. dTTP + D-Glucose 1-phosphate <=> Diphosphate + dTDP-glucose (R02328, EC 2.7.7.24). Catalysed by glucose-1-phosphate thymidylyltransferase: rfbA (K3162_02205).
Step 2: dTDP-glucose => dTDP-4-oxo-6-deoxy-D-glucose. dTDP-glucose <=> dTDP-4-oxo-6-deoxy-D-glucose + H2O (R06513, EC 4.2.1.46). Catalysed by dTDP-glucose 4,6-dehydratase: rfbB (K3162_02215).
Step 3: dTDP-4-oxo-6-deoxy-D-glucose <=> dTDP-4-dehydro-beta-L-rhamnose (R06514, EC 5.1.3.13). Catalysed by dTDP-4-dehydrorhamnose 3,5-epimerase: rfbC (K3162_02220).
Step 4: dTDP-4-dehydro-beta-L-rhamnose => dTDP-L-rhamnose. dTDP-L-rhamnose + NADP+ <=> dTDP-4-dehydro-beta-L-rhamnose + NADPH + H+ (R02777, EC 1.1.1.133). Catalysed by dTDP-4-dehydrorhamnose reductase: rfbD (K3162_02210).

Modules complete in this genome:
* dTDP-L-Rha biosynthesis, Glc-1P => dTDP-L-Rha (M00793)
